Peptidoglycan biosynthesis in Kitasatospora cineracea

Class: Cell wall biogenesis. Proteins placed by automatic annotation (unreviewed entries).

Member: D-alanine--D-alanine ligase (EC 6.3.2.4). Genes: ddl (EDD38_0741, A0A3N4RGM2)
  2 D-alanine + ATP = D-alanyl-D-alanine + ADP + phosphate + H(+) [RHEA:11224]
Member: UDP-N-acetylmuramate dehydrogenase (EC 1.3.1.98). Genes: murB (EDD38_2515, A0A3N4RTB3)
  UDP-N-acetyl-alpha-D-muramate + NADP(+) = UDP-N-acetyl-3-O-(1-carboxyvinyl)-alpha-D-glucosamine + NADPH + H(+) [RHEA:12248]
Member: UDP-N-acetylmuramoyl-L-alanine--D-glutamate ligase (EC 6.3.2.9). Genes: murD (EDD38_3589, A0A3N4RPA5)
  UDP-N-acetyl-alpha-D-muramoyl-L-alanine + D-glutamate + ATP = UDP-N-acetyl-alpha-D-muramoyl-L-alanyl-D-glutamate + ADP + phosphate + H(+) [RHEA:16429]
Member: UDP-N-acetylglucosamine 1-carboxyvinyltransferase (EC 2.5.1.7). Genes: murA (EDD38_2834, A0A3N4RUM5)
  phosphoenolpyruvate + UDP-N-acetyl-alpha-D-glucosamine = UDP-N-acetyl-3-O-(1-carboxyvinyl)-alpha-D-glucosamine + phosphate [RHEA:18681]
Member: UDP-N-acetylmuramate--L-alanine ligase (EC 6.3.2.8). Genes: murC (EDD38_0407, A0A3N4RFP8)
  UDP-N-acetyl-alpha-D-muramate + L-alanine + ATP = UDP-N-acetyl-alpha-D-muramoyl-L-alanine + ADP + phosphate + H(+) [RHEA:23372]
Member: UDP-N-acetylmuramoyl-L-alanyl-D-glutamate--2,6-diaminopimelate ligase (EC 6.3.2.13). Genes: murE (EDD38_3586, A0A3N4RW74)
  UDP-N-acetyl-alpha-D-muramoyl-L-alanyl-D-glutamate + meso-2,6-diaminopimelate + ATP = UDP-N-acetyl-alpha-D-muramoyl-L-alanyl-gamma-D-glutamyl-meso-2,6-diaminopimelate + ADP + phosphate + H(+) [RHEA:23676]
Member: UDP-N-acetylmuramoyl-tripeptide--D-alanyl-D-alanine ligase (EC 6.3.2.10). Genes: murF (EDD38_3587, A0A3N4S9B2)
  D-alanyl-D-alanine + UDP-N-acetyl-alpha-D-muramoyl-L-alanyl-gamma-D-glutamyl-meso-2,6-diaminopimelate + ATP = UDP-N-acetyl-alpha-D-muramoyl-L-alanyl-gamma-D-glutamyl-meso-2,6-diaminopimeloyl-D-alanyl-D-alanine + ADP + phosphate + H(+) [RHEA:28374]
Member: phospho-N-acetylmuramoyl-pentapeptide-transferase (EC 2.7.8.13). Genes: mraY (EDD38_3588, A0A3N4RW13)
  UDP-N-acetyl-alpha-D-muramoyl-L-alanyl-gamma-D-glutamyl-meso-2,6-diaminopimeloyl-D-alanyl-D-alanine + di-trans,octa-cis-undecaprenyl phosphate = di-trans,octa-cis-undecaprenyl diphospho-N-acetyl-alpha-D-muramoyl-L-alanyl-D-glutamyl-meso-2,6-diaminopimeloyl-D-alanyl-D-alanine + UMP [RHEA:28386]
Member: undecaprenyldiphospho-muramoylpentapeptide beta-N-acetylglucosaminyltransferase (EC 2.4.1.227). Genes: murG (EDD38_1669, A0A3N4SAG9), murG (EDD38_3591, A0A3N4SFI6)
  di-trans,octa-cis-undecaprenyl diphospho-N-acetyl-alpha-D-muramoyl-L-alanyl-D-glutamyl-meso-2,6-diaminopimeloyl-D-alanyl-D-alanine + UDP-N-acetyl-alpha-D-glucosamine = di-trans,octa-cis-undecaprenyl diphospho-[N-acetyl-alpha-D-glucosaminyl-(1->4)]-N-acetyl-alpha-D-muramoyl-L-alanyl-D-glutamyl-meso-2,6-diaminopimeloyl-D-alanyl-D-alanine + UDP + H(+) [RHEA:31227]
Member: lipid II isoglutaminyl synthase (glutamine-hydrolyzing) (EC 6.3.5.13); glutaminase (EC 3.5.1.2). Genes: gatD (EDD38_4765, A0A3N4RSL2)
  beta-D-GlcNAc-(1->4)-Mur2Ac(oyl-L-Ala-gamma-D-Glu-L-Lys-D-Ala-D-Ala)-di-trans,octa-cis-undecaprenyl diphosphate + L-glutamine + ATP + H2O = beta-D-GlcNAc-(1->4)-Mur2Ac(oyl-L-Ala-D-isoglutaminyl-L-Lys-D-Ala-D-Ala)-di-trans,octa-cis-undecaprenyl diphosphate + L-glutamate + ADP + phosphate + H(+) [RHEA:57928]
  L-glutamine + H2O = L-glutamate + NH4(+) [RHEA:15889]
Member: lipid II isoglutaminyl synthase (glutamine-hydrolyzing) (EC 6.3.5.13). Genes: murT (EDD38_4766, A0A3N4RSL6)
  beta-D-GlcNAc-(1->4)-Mur2Ac(oyl-L-Ala-gamma-D-Glu-L-Lys-D-Ala-D-Ala)-di-trans,octa-cis-undecaprenyl diphosphate + L-glutamine + ATP + H2O = beta-D-GlcNAc-(1->4)-Mur2Ac(oyl-L-Ala-D-isoglutaminyl-L-Lys-D-Ala-D-Ala)-di-trans,octa-cis-undecaprenyl diphosphate + L-glutamate + ADP + phosphate + H(+) [RHEA:57928]
  beta-D-GlcNAc-(1->4)-Mur2Ac(oyl-L-Ala-gamma-D-Glu-L-Lys-D-Ala-D-Ala)-di-trans,octa-cis-undecaprenyl diphosphate + ATP = beta-D-GlcNAc-(1->4)-Mur2Ac(oyl-L-Ala-gamma-D-O-P-Glu-L-Lys-D-Ala-D-Ala)-di-trans,octa-cis-undecaprenyl diphosphate + ADP [RHEA:59488]
  beta-D-GlcNAc-(1->4)-Mur2Ac(oyl-L-Ala-gamma-D-O-P-Glu-L-Lys-D-Ala-D-Ala)-di-trans,octa-cis-undecaprenyl diphosphate + NH4(+) = beta-D-GlcNAc-(1->4)-Mur2Ac(oyl-L-Ala-D-isoglutaminyl-L-Lys-D-Ala-D-Ala)-di-trans,octa-cis-undecaprenyl diphosphate + phosphate + H(+) [RHEA:57932]
Other members. Genes: EDD38_0817 (A0A3N4RGT9), EDD38_2171 (A0A3N4RM33), EDD38_0126 (A0A3N4RMA0), EDD38_0819 (A0A3N4RP60), EDD38_0818 (A0A3N4S810), EDD38_1174 (A0A3N4S8Y9), EDD38_3521 (A0A3N4SFC1)
